CTP biosynthesis via de novo pathway in Prevotella histicola F0411

Class: Pyrimidine metabolism. Proteins placed by automatic annotation (unreviewed entries).

Sub-pathway: UDP from UMP (UMPK route)
Step 1 of 1: UMP kinase (EC 2.7.4.22). Genes: pyrH (HMPREF9138_00155, G6ADL2)
  UMP + ATP = UDP + ADP [RHEA:24400]

Sub-pathway: CTP from UDP
Step 2 of 2: CTP synthase (glutamine hydrolyzing) (EC 6.3.4.2). Genes: pyrG (HMPREF9138_01336, G6AGZ0)
  UTP + L-glutamine + ATP + H2O = CTP + L-glutamate + ADP + phosphate + 2 H(+) [RHEA:26426]
  L-glutamine + H2O = L-glutamate + NH4(+) [RHEA:15889]
  UTP + NH4(+) + ATP = CTP + ADP + phosphate + 2 H(+) [RHEA:16597]
